A KEGG organism pathway
Organism: Mycolicibacterium fallax (Prokaryotes > Bacteria > Actinomycetota > Mycolicibacterium)
Projected from a reference pathway through KEGG orthologs, so not all of it need apply to this organism.

Reaction sequence 1:
(1) beta-D-Glucose 6-phosphate => D-Glucono-1,5-lactone 6-phosphate. beta-D-Glucose 6-phosphate + NADP+ <=> D-Glucono-1,5-lactone 6-phosphate + NADPH + H+ (R02736, EC 1.1.1.363, 1.1.1.49). Catalysed by glucose-6-phosphate 1-dehydrogenase: zwf (MFAL_06250). Alternatively: beta-D-Glucose 6-phosphate + NAD+ <=> D-Glucono-1,5-lactone 6-phosphate + NADH + H+ (R10907, EC 1.1.1.363). Catalysed by glucose-6-phosphate 1-dehydrogenase: zwf.
(2) D-Glucono-1,5-lactone 6-phosphate => 6-Phospho-D-gluconate. D-Glucono-1,5-lactone 6-phosphate + H2O <=> 6-Phospho-D-gluconate (R02035, EC 3.1.1.31). Catalysed by 6-phosphogluconolactonase: pgl (MFAL_06230).
(3) 6-Phospho-D-gluconate => D-Ribulose 5-phosphate. 6-Phospho-D-gluconate + NADP+ <=> D-Ribulose 5-phosphate + CO2 + NADPH + H+ (R01528, EC 1.1.1.44). Catalysed by 6-phosphogluconate dehydrogenase: gnd (MFAL_08360). Alternatively: 6-Phospho-D-gluconate + NAD+ <=> D-Ribulose 5-phosphate + CO2 + NADH + H+ (R10221, EC 1.1.1.343). Catalysed by 6-phosphogluconate dehydrogenase: gnd.
(4) D-Ribulose 5-phosphate <=> D-Xylulose 5-phosphate (R01529, EC 5.1.3.1). Catalysed by ribulose-phosphate 3-epimerase: rpe (MFAL_06010).
(5) From the product of step 3: D-Ribulose 5-phosphate <=> D-Ribose 5-phosphate. D-Ribose 5-phosphate <=> D-Ribulose 5-phosphate (R01056, EC 5.3.1.6). Catalysed by ribose 5-phosphate isomerase B: rpiB (MFAL_15100).
(6) D-Ribose 5-phosphate + D-Xylulose 5-phosphate <=> Sedoheptulose 7-phosphate + D-Glyceraldehyde 3-phosphate. Sedoheptulose 7-phosphate + D-Glyceraldehyde 3-phosphate <=> D-Ribose 5-phosphate + D-Xylulose 5-phosphate (R01641, EC 2.2.1.1). Catalysed by transketolase: tkt (MFAL_06270).
(7) Sedoheptulose 7-phosphate + D-Glyceraldehyde 3-phosphate <=> D-Erythrose 4-phosphate + D-Fructose 6-phosphate (R08575, EC 2.2.1.2). Catalysed by transaldolase: tal (MFAL_06260).
(8) D-Erythrose 4-phosphate + D-Xylulose 5-phosphate <=> D-Fructose 6-phosphate + D-Glyceraldehyde 3-phosphate. D-Fructose 6-phosphate + D-Glyceraldehyde 3-phosphate <=> D-Erythrose 4-phosphate + D-Xylulose 5-phosphate (R01067, EC 2.2.1.1). Catalysed by transketolase: tkt.
(9) D-Fructose 6-phosphate <=> alpha-D-Glucose 6-phosphate. alpha-D-Glucose 6-phosphate <=> D-Fructose 6-phosphate (R13199, EC 5.3.1.9). Catalysed by glucose-6-phosphate isomerase: pgi (MFAL_36430).
(10) alpha-D-Glucose 6-phosphate <=> beta-D-Glucose 6-phosphate (R02739, EC 5.3.1.9). Catalysed by glucose-6-phosphate isomerase: pgi.

Reaction sequence 2 (genes listed for only part of it):
(1) D-Ribulose 5-phosphate + Formaldehyde <=> D-arabino-Hex-3-ulose 6-phosphate. Reaction R05338. No gene is listed for this step.
(2) D-arabino-Hex-3-ulose 6-phosphate <=> D-Fructose 6-phosphate. Reaction R05339. No gene is listed for this step.
(3) D-Fructose 6-phosphate => D-Fructose 1,6-bisphosphate. ATP + D-Fructose 6-phosphate <=> ADP + D-Fructose 1,6-bisphosphate (R00756, EC 2.7.1.11). Catalysed by 6-phosphofructokinase 1: MFAL_09740; 6-phosphofructokinase 2: pfkB (MFAL_19890).
(4) D-Fructose 1,6-bisphosphate <=> D-Glyceraldehyde 3-phosphate. D-Fructose 1,6-bisphosphate <=> Glycerone phosphate + D-Glyceraldehyde 3-phosphate (R01068, EC 4.1.2.13). Catalysed by fructose-bisphosphate aldolase, class II: fbaA (MFAL_23400).

Further reactions:
D-Ribose 5-phosphate <=> 5-Phospho-alpha-D-ribose 1-diphosphate. ATP + D-Ribose 5-phosphate <=> AMP + 5-Phospho-alpha-D-ribose 1-diphosphate (R01049, EC 2.7.6.1). Catalysed by ribose-phosphate pyrophosphokinase: prs (MFAL_37250).
D-Fructose 1,6-bisphosphate => D-Fructose 6-phosphate. D-Fructose 1,6-bisphosphate + H2O <=> D-Fructose 6-phosphate + Orthophosphate (R00762, EC 3.1.3.11). Catalysed by fructose-1,6-bisphosphatase II: glpX (MFAL_37870).
alpha-D-Glucose 6-phosphate <=> beta-D-Fructose 6-phosphate (R02740, EC 5.3.1.9). Catalysed by glucose-6-phosphate isomerase: pgi.
D-Gluconic acid => 6-Phospho-D-gluconate. ATP + D-Gluconic acid <=> ADP + 6-Phospho-D-gluconate (R01737, EC 2.7.1.12). Catalysed by gluconokinase: MFAL_06200.
D-Ribose <=> D-Ribose 5-phosphate. ATP + D-Ribose <=> ADP + D-Ribose 5-phosphate (R01051, EC 2.7.1.15). Catalysed by ribokinase: rbsK (MFAL_14810).
alpha-D-Ribose 1-phosphate <=> D-Ribose 5-phosphate (R01057, EC 5.4.2.2). Catalysed by phosphoglucomutase: pgm (MFAL_16540).
2-Deoxy-D-ribose 5-phosphate <=> D-Glyceraldehyde 3-phosphate. 2-Deoxy-D-ribose 5-phosphate <=> D-Glyceraldehyde 3-phosphate + Acetaldehyde (R01066, EC 4.1.2.4). Catalysed by deoxyribose-phosphate aldolase: deoC (MFAL_09810).
Deoxyribose <=> 2-Deoxy-D-ribose 5-phosphate. 2-Deoxy-D-ribose 5-phosphate + ADP <=> Deoxyribose + ATP (R02750, EC 2.7.1.15). Catalysed by ribokinase: rbsK.

Compounds on the reference map, across all species:
Pyruvate; D-Glucose; D-Fructose 6-phosphate; D-Ribose 5-phosphate; D-Glyceraldehyde 3-phosphate; 5-Phospho-alpha-D-ribose 1-diphosphate; D-Ribose; 3-Phospho-D-glycerate; D-Glucono-1,5-lactone; D-Ribulose 5-phosphate; 2-Dehydro-3-deoxy-D-gluconate; beta-D-Glucose; D-Xylulose 5-phosphate; D-Gluconic acid; D-Glycerate; D-Erythrose 4-phosphate; 6-Phospho-D-gluconate; D-Fructose 1,6-bisphosphate; D-Glyceraldehyde; alpha-D-Ribose 1-phosphate; 2-Phospho-D-glycerate; alpha-D-Glucose 6-phosphate; 2-Deoxy-D-ribose 1-phosphate; 2-Deoxy-D-ribose 5-phosphate; D-Ribose 1,5-bisphosphate; beta-D-Glucose 6-phosphate; D-Ribulose 1,5-bisphosphate; 6-Phospho-2-dehydro-D-gluconate; D-Glucono-1,5-lactone 6-phosphate; Deoxyribose; Sedoheptulose; 2-Amino-2-deoxy-D-gluconate; 2-Dehydro-3-deoxy-6-phospho-D-gluconate; Sedoheptulose 7-phosphate; D-arabino-Hex-3-ulose 6-phosphate; 2-Keto-D-gluconic acid; D-Glucosaminate-6-phosphate

Name of this pathway: Pentose phosphate pathway - Mycolicibacterium fallax
KEGG pathway mfx00030
Class: Metabolism > Carbohydrate metabolism

The pentose phosphate pathway is a process of glucose turnover that produces NADPH as reducing equivalents and pentoses as essential parts of nucleotides. There are two different phases in the pathway. One is irreversible oxidative phase in which glucose-6P is converted to ribulose-5P by oxidative decarboxylation, and NADPH is generated. The other is reversible non-oxidative phase in which phosphorylated sugars are interconverted to generate xylulose-5P, ribulose-5P, and ribose-5P. Phosphoribosyl pyrophosphate (PRPP) formed from ribose-5P is an activated compound used in the biosynthesis of histidine and purine/pyrimidine nucleotides. This pathway map also shows the Entner-Doudoroff pathway where 6-P-gluconate is dehydrated and then cleaved into pyruvate and glyceraldehyde-3P.

Modules complete in this genome:
Pentose phosphate pathway (Pentose phosphate cycle) (M00004)
PRPP biosynthesis, ribose-5P => PRPP (M00005)
Pentose phosphate pathway, oxidative phase, glucose-6P => ribulose-5P (M00006)
Pentose phosphate pathway, non-oxidative phase, fructose-6P => ribose-5P (M00007)

Related pathways:
Glycolysis / Gluconeogenesis; Pentose and glucuronate interconversions; Galactose metabolism; Purine metabolism; Pyrimidine metabolism; Histidine metabolism; Glyoxylate and dicarboxylate metabolism; Vitamin B6 metabolism
